Cysteine and methionine metabolism in Picrophilus torridus (strain ATCC 700027 / DSM 9790 / JCM 10055 / NBRC 100828)
Subsystem of Path2Models BMID000000141080, a genome-scale metabolic model of Picrophilus torridus (strain ATCC 700027 / DSM 9790 / JCM 10055 / NBRC 100828). It holds 26 reactions and 17 genes.
The model assigns no subsystems; reactions are grouped by the KEGG pathway of their KEGG reaction, so a group may be only a fragment of its pathway. Arrows are two-way because the pipeline did not curate directions.

1. ATP:L-aspartate 4-phosphotransferase, EC 2.7.2.4
   ATP + L-aspartate(1-) <=> 4-phosphonato-L-aspartic acid(2-) + ADP  (intracellular)
   Genes: PTO1368

2. L-Aspartate-4-semialdehyde:NADP+ oxidoreductase (phosphorylating), EC 1.2.1.11
   H(+) + 4-phosphonato-L-aspartic acid(2-) + NADPH <=> L-aspartate 4-semialdehyde + NADP(+) + phosphate  (intracellular)
   Genes: PTO1367

3. L-Homoserine:NAD+ oxidoreductase, EC 1.1.1.3
   H(+) + NADH(2-) + L-aspartate 4-semialdehyde <=> L-homoserine zwitterion + NAD(+)  (intracellular)
   Genes: PTO1417

4. L-homoserine:NADP+ oxidoreductase, EC 1.1.1.3
   H(+) + L-aspartate 4-semialdehyde + NADPH <=> L-homoserine zwitterion + NADP(+)  (intracellular)
   Genes: PTO1417

5. S-methyl-5'-thioadenosine:phosphate S-methyl-5-thio-alpha-D-ribosyl-transferase, EC 2.4.2.28
   adenine + S-methyl-5-thio-alpha-D-ribose 1-phosphate(2-) <=> 5'-S-methyl-5'-thioadenosine + phosphate  (intracellular)
   Genes: PTO0123 or PTO0942

6. S-adenosylmethioninamine:putrescine 3-aminopropyltransferase, EC 2.5.1.16
   H(+) + spermidine(3+) + 5'-S-methyl-5'-thioadenosine <=> putrescine + S-adenosylmethioninaminium  (intracellular)
   Genes: PTO0613

7. S-adenosyl-L-methionine carboxy-lyase [(5-deoxy-5-adenosyl)(3-aminopropyl)methylsulfonium-forming], EC 4.1.1.50
   H(+) + S-adenosyl-L-methionine <=> CO(2) + S-adenosylmethioninaminium  (intracellular)
   Genes: PTO1286

8. S-adenosylmethioninamine:spermidine 3-aminopropyltransferase, EC 2.5.1.16, 2.5.1.22
   H(+) + 5'-S-methyl-5'-thioadenosine + spermine(4+) <=> spermidine(3+) + S-adenosylmethioninaminium  (intracellular)
   Genes: PTO0613

9. S-Adenosyl-L-homocysteine hydrolase, EC 3.3.1.1
   S-adenosyl-L-homocysteine + H2O <=> homocysteine zwitterion + adenosine  (intracellular)
   Genes: PTO1270

10. 5-Methyltetrahydropteroyltri-L-glutamate:L-homocysteine S-methyltransferase, EC 2.1.1.14
   homocysteine zwitterion + 5-methyltetrahydropteroyltri-L-glutamate(4-) <=> tetrahydropteroyltri-L-glutamate(4-) + L-methionine zwitterion  (intracellular)
   Genes: PTO0185 or PTO0186

11. ATP:L-methionine S-adenosyltransferase, EC 2.5.1.6
   H2O + ATP + L-methionine zwitterion <=> diphosphate(3-) + S-adenosyl-L-methionine + phosphate  (intracellular)
   Genes: PTO0744

12. S-Adenosyl-L-methionine:L-homocysteine S-methyltransferase, EC 2.1.1.-, 2.1.1.10
   H(+) + S-adenosyl-L-homocysteine + L-methionine zwitterion <=> homocysteine zwitterion + S-adenosyl-L-methionine  (intracellular)
   Genes: PTO0185 or PTO0186

13. O4-succinyl-L-homoserine:hydrogen sulfide S-(3-amino-3-carboxypropyl)transferase, EC 2.5.1.-, 2.5.1.48, 4.2.99.9
   O-succinyl-L-homoserinate(1-) + hydrogen sulfide <=> homocysteine zwitterion + succinate(2-)  (intracellular)
   Genes: PTO0477 or PTO1102

14. O-acetyl-L-homoserine acetate-lyase (L-homocysteine forming), EC 2.5.1.49
   H(+) + thioredoxin + trioxidosulfanidosulfate(1-) + O-acetyl-L-homoserine zwitterion <=> homocysteine zwitterion + thioredoxin disulfide + acetate + HSO(3)(-)  (intracellular)
   Genes: PTO0477 or PTO1102

15. O3-acetyl-L-serine:hydrogen-sulfide 2-amino-2-carboxyethyltransferase, EC 2.5.1.47, 2.5.1.49, 2.5.1.65, 4.2.99.8
   acetate + L-cysteine zwitterion <=> O-acetyl-L-serine zwitterion + hydrogen sulfide  (intracellular)
   Genes: PTO0151 or PTO0953

16. O-acetyl-L-homoserine:hydrogen sulfide S-(3-amino-3-carboxypropyl)transferase, EC 2.5.1.49, 4.2.99.10, 4.2.99.8
   O-acetyl-L-homoserine zwitterion + hydrogen sulfide <=> homocysteine zwitterion + acetate  (intracellular)
   Genes: PTO0477 or PTO1102

17. O-Acetyl-L-homoserine succinate-lyase (adding cysteine), EC 2.5.1.48, 2.5.1.49, 4.2.99.9
   H(+) + acetate + L-cystathionine dizwitterion <=> L-cysteine zwitterion + O-acetyl-L-homoserine zwitterion  (intracellular)
   Genes: PTO0477 or PTO1102

18. L-cysteine:2-oxoglutarate aminotransferase, EC 2.6.1.1
   2-oxoglutarate + L-cysteine zwitterion <=> 3-mercaptopyruvate + glutamate(1-)  (intracellular)
   Genes: PTO1109

19. 3-Mercaptopyruvate:cyanide sulfurtransferase, EC 2.8.1.2
   pyruvate + trioxidosulfanidosulfate(1-) <=> 3-mercaptopyruvate + HSO(3)(-)  (intracellular)
   Genes: PTO0951

20. L-Cysteine:2-oxoglutarate aminotransferase, EC 2.6.1.1, 2.6.1.3
   2-oxoglutarate + L-cysteine zwitterion <=> 3-mercaptopyruvate + L-glutamate  (intracellular)
   Genes: PTO1109

21. L-cysteate:2-oxoglutarate aminotransferase, EC 2.6.1.1
   2-oxoglutarate + L-cysteate(1-) <=> 3-sulfonatopyruvate(2-) + L-glutamate  (intracellular)
   Genes: PTO1109

22. 3-sulfino-L-alanine:2-oxoglutarate aminotransferase, EC 2.6.1.-, 2.6.1.1
   2-oxoglutarate + 3-sulfino-L-alanine <=> 3-sulfinyl-pyruvate + L-glutamate  (intracellular)
   Genes: PTO1109

23. O-Succinyl-L-homoserine succinate-lyase (adding cysteine), EC 2.5.1.48, 4.2.99.9
   H(+) + succinate(2-) + L-cystathionine dizwitterion <=> L-cysteine zwitterion + O-succinyl-L-homoserinate(1-)  (intracellular)
   Genes: PTO0477 or PTO1102

24. O-Succinyl-L-homoserine succinate-lyase (deaminating; 2-oxobutanoate-forming), EC 2.5.1.48, 4.2.99.9
   H(+) + H2O + O-succinyl-L-homoserinate(1-) <=> 2 H(+) + NH4(+) + 2-oxobutanoate + succinate(2-)  (intracellular)
   Genes: PTO0477 or PTO1102

25. 5-Methyltetrahydrofolate:L-homocysteine S-methyltransferase, EC 2.1.1.13, 2.1.1.14
   L-methionine zwitterion + (6S)-5,6,7,8-tetrahydrofolate <=> homocysteine zwitterion + 5-methyltetrahydrofolate(2-)  (intracellular)
   Genes: PTO0185 or PTO0186

26. Trimethylaminoacetate:L-homosysteine S-methyltransferase, EC 2.1.1.5
   homocysteine zwitterion + betaine <=> N,N-dimethylglycine zwitterion + L-methionine zwitterion  (intracellular)
   Genes: PTO0185 or PTO0186